# Amino acid metabolism > degradation > proline > proline dehydrogenase

Organism: Lupinus albus
Source: MapMan bin assignment (PLAZA 5.0)

Genes assigned to this bin (4):
- Lalb_Chr02g0158481
- Lalb_Chr04g0258211
- Lalb_Chr10g0092421
- Lalb_Chr21g0318041

Identifier: 4.2.3.1
Parent bin: Amino acid metabolism > degradation > proline
